Pfkp
Organism: Rattus norvegicus (translated from human by orthology)
Evidence: text mining, prediction, high-throughput screens or automatic expansion of pathway diagrams; not curated as such by hand
Identifier: P47860
Protein name: ATP-dependent 6-phosphofructokinase, platelet type

Text-mined or predicted regulation:
Phosphorylation at Ser386 by Egfr [REACH; PMID 29038421]; Egf [REACH; PMID 29038421]